Pathogenic Escherichia coli infection - Candidatus Purcelliella pentastirinorum
KEGG pathway ppet05130
Organism: Candidatus Purcelliella pentastirinorum (Prokaryotes > Bacteria > Enterobacteria > Purcelliella)
Projected from a reference pathway through KEGG orthologs, so not all of it need apply to this organism.
Class: Human Diseases > Infectious disease: bacterial

Enteropathogenic E. coli (EPEC) and enterohemorrhagic E. coli (EHEC) are closely related pathogenic strains of Escherichia coli. The hallmark of EPEC/EHEC infections is induction of attaching and effacing (A/E) lesions that damage intestinal epithelial cells. The capacity to form A/E lesions is encoded mainly by the locus of enterocyte effacement (LEE) pathogenicity island. Tir, Map, EspF, EspG are known LEE-encoded effector proteins secreted via the type III secretion system, which is also LEE-encoded, into the host cell. EPEC and EHEC Tir's link the extracellular bacterium to the cell cytoskeleton. Map and EspF are involved in mitochondrion membrane permeabilization. EspG interacts with tubulins and stimulates microtubule destabilization. LEE-encoded adhesin or intimin (Eae) is exported via the general secretory pathway to the periplasm, where it is inserted into the outer membrane. In addition to Tir, two potential host cell-carried intimin receptors, beta1 integrin (ITGB1) and nucleolin (NCL), have so far been identified. The distinguishing feature of EHEC is the elaboration of Shiga-like toxin (Stx). Stx cleaves ribosomal RNA, thereby disrupting protein synthesis and killing the intoxicated epithelial or endothelial cells.

[Genes]
  C9I82_360: NAD-dependent glyceraldehyde-3-phosphate dehydrogenase [K00134; EC 1.2.1.12]
